Peptidoglycan biosynthesis in Albibacterium bauzanense

Class: Cell wall biogenesis. Proteins placed by automatic annotation (unreviewed entries).

Member: D-alanine--D-alanine ligase (EC 6.3.2.4). Genes: ddl (C8N28_0271, A0A4R1M041)
  2 D-alanine + ATP = D-alanyl-D-alanine + ADP + phosphate + H(+) [RHEA:11224]
Member: UDP-N-acetylmuramate dehydrogenase (EC 1.3.1.98). Genes: murB (C8N28_1085, A0A4R1M7F3)
  UDP-N-acetyl-alpha-D-muramate + NADP(+) = UDP-N-acetyl-3-O-(1-carboxyvinyl)-alpha-D-glucosamine + NADPH + H(+) [RHEA:12248]
Member: glutamate racemase (EC 5.1.1.3). Genes: murI (C8N28_0908, A0A4R1M0Y7)
  L-glutamate = D-glutamate [RHEA:12813]
Member: UDP-N-acetylmuramoyl-L-alanine--D-glutamate ligase (EC 6.3.2.9). Genes: murD (C8N28_2125, A0A4R1M1M1)
  UDP-N-acetyl-alpha-D-muramoyl-L-alanine + D-glutamate + ATP = UDP-N-acetyl-alpha-D-muramoyl-L-alanyl-D-glutamate + ADP + phosphate + H(+) [RHEA:16429]
Member: UDP-N-acetylglucosamine 1-carboxyvinyltransferase (EC 2.5.1.7). Genes: murA (C8N28_0815, A0A4R1M293)
  phosphoenolpyruvate + UDP-N-acetyl-alpha-D-glucosamine = UDP-N-acetyl-3-O-(1-carboxyvinyl)-alpha-D-glucosamine + phosphate [RHEA:18681]
Member: UDP-N-acetylmuramate--L-alanine ligase (EC 6.3.2.8). Genes: murC (C8N28_2128, A0A4R1LVR8)
  UDP-N-acetyl-alpha-D-muramate + L-alanine + ATP = UDP-N-acetyl-alpha-D-muramoyl-L-alanine + ADP + phosphate + H(+) [RHEA:23372]
Member: UDP-N-acetylmuramoyl-L-alanyl-D-glutamate--2,6-diaminopimelate ligase (EC 6.3.2.13). Genes: murE (C8N28_2123, A0A4V2PXV1)
  UDP-N-acetyl-alpha-D-muramoyl-L-alanyl-D-glutamate + meso-2,6-diaminopimelate + ATP = UDP-N-acetyl-alpha-D-muramoyl-L-alanyl-gamma-D-glutamyl-meso-2,6-diaminopimelate + ADP + phosphate + H(+) [RHEA:23676]
Member: peptidoglycan glycosyltransferase (EC 2.4.99.28). Genes: mtgA (C8N28_0996, A0A4R1M473)
  [GlcNAc-(1->4)-Mur2Ac(oyl-L-Ala-gamma-D-Glu-L-Lys-D-Ala-D-Ala)](n)-di-trans,octa-cis-undecaprenyl diphosphate + beta-D-GlcNAc-(1->4)-Mur2Ac(oyl-L-Ala-gamma-D-Glu-L-Lys-D-Ala-D-Ala)-di-trans,octa-cis-undecaprenyl diphosphate = [GlcNAc-(1->4)-Mur2Ac(oyl-L-Ala-gamma-D-Glu-L-Lys-D-Ala-D-Ala)](n+1)-di-trans,octa-cis-undecaprenyl diphosphate + di-trans,octa-cis-undecaprenyl diphosphate + H(+) [RHEA:23708]
Member: UDP-N-acetylmuramoyl-tripeptide--D-alanyl-D-alanine ligase (EC 6.3.2.10). Genes: murF (C8N28_1630, A0A4R1M086)
  D-alanyl-D-alanine + UDP-N-acetyl-alpha-D-muramoyl-L-alanyl-gamma-D-glutamyl-meso-2,6-diaminopimelate + ATP = UDP-N-acetyl-alpha-D-muramoyl-L-alanyl-gamma-D-glutamyl-meso-2,6-diaminopimeloyl-D-alanyl-D-alanine + ADP + phosphate + H(+) [RHEA:28374]
Member: phospho-N-acetylmuramoyl-pentapeptide-transferase (EC 2.7.8.13). Genes: mraY (C8N28_2124, A0A4R1LX88)
  UDP-N-acetyl-alpha-D-muramoyl-L-alanyl-gamma-D-glutamyl-meso-2,6-diaminopimeloyl-D-alanyl-D-alanine + di-trans,octa-cis-undecaprenyl phosphate = di-trans,octa-cis-undecaprenyl diphospho-N-acetyl-alpha-D-muramoyl-L-alanyl-D-glutamyl-meso-2,6-diaminopimeloyl-D-alanyl-D-alanine + UMP [RHEA:28386]
Member: undecaprenyldiphospho-muramoylpentapeptide beta-N-acetylglucosaminyltransferase (EC 2.4.1.227). Genes: murG (C8N28_2127, A0A4R1LWI9)
  di-trans,octa-cis-undecaprenyl diphospho-N-acetyl-alpha-D-muramoyl-L-alanyl-D-glutamyl-meso-2,6-diaminopimeloyl-D-alanyl-D-alanine + UDP-N-acetyl-alpha-D-glucosamine = di-trans,octa-cis-undecaprenyl diphospho-[N-acetyl-alpha-D-glucosaminyl-(1->4)]-N-acetyl-alpha-D-muramoyl-L-alanyl-D-glutamyl-meso-2,6-diaminopimeloyl-D-alanyl-D-alanine + UDP + H(+) [RHEA:31227]
Other members. Genes: C8N28_1770 (A0A4R1LXA1), C8N28_1195 (A0A4R1M346)
